One subsystem of 164.5 (emmamglass/ProbioticsAndWomensHealth), a genome-scale metabolic model of Treponema pectinovorum: 18 reactions and 18 genes.
The model file names no subsystems; reactions are grouped by the subsystem or pathway that their identifiers have in BiGG, VMH, KEGG or MetaCyc, so a group may be only a fragment of its pathway.
The model names genes by KEGG entries, such as tphg:FUT81_09625. These are probably homologs, not this organism's own genes.

reaction | equation | compartment | EC | gene rule | PMID
L-erythro-4-Hydroxyglutamate:2-oxoglutarate aminotransferase | (2S,4R)-2-amino-4-hydroxypentanedioate + 2-Oxoglutarate <=> (2R)-2-hydroxy-4-oxopentanedioate + L-Glutamate | cytosol | 2.6.1.1, 2.6.1.23 | tphg:FUT81_09625 or tsu:Tresu_1354 | -
2-N-acetyl-L-ornithine:L-glutamate N-acetyltransferase | N-Acetylornithine + L-Glutamate <=> Ornithine + N-Acetyl-L-glutamate | cytosol | 2.3.1.35 | tsu:Tresu_0963 | -
ARGINASE-RXN | L-Arginine + H2O <=> Urea + Ornithine | cytosol | 3.5.3.1 | tbe:Trebr_2432 | -
Ornithine Decarboxylase | Ornithine + H+ => Putrescine + CO2 | cytosol | 4.1.1.17 | nsh:GXM_10276 | -
Carbamoyl-phosphate:L-ornithine carbamoyltransferase | Ornithine + Carbamoylphosphate => Phosphate + H+ + Citrulline | cytosol | 2.1.3.3 | tsu:Tresu_1421 | -
ACETYLGLUTKIN-RXN | ATP + N-Acetyl-L-glutamate <=> ADP + n-acetylglutamyl-phosphate | cytosol | 2.7.2.8 | tsu:Tresu_0964 | -
N-Acetyl-G-Glutamyl-Phosphate Reductase, Irreversible, Mitochondrial | n-acetylglutamyl-phosphate + NADPH + H+ <=> NADP + Phosphate + 2-Acetamido-5-oxopentanoate | cytosol | 1.2.1.38 | tsu:Tresu_0494 | -
2-N-acetyl-L-ornithine:2-oxoglutarate 5-aminotransferase | 2-Oxoglutarate + N-Acetylornithine <=> 2-Acetamido-5-oxopentanoate + L-Glutamate | cytosol | 2.6.1.11 | tsu:Tresu_0965 | -
Amino-Acid N-Acetyltransferase | Acetyl-CoA + L-Glutamate => CoA + H+ + N-Acetyl-L-glutamate | cytosol | 2.3.1.1 | tsu:Tresu_0963 or tbe:Trebr_2585 | -
ATP-L-glutamate 5-phosphotransferase | ATP + L-Glutamate <=> ADP + L-Glutamyl 5-phosphate | cytosol | 2.7.2.11 | tbe:Trebr_2188 | -
Glutamate-5-Semialdehyde Dehydrogenase, Glyoxysome | L-Glutamyl 5-phosphate + NADPH + H+ => L-Glutamate5-semialdehyde + NADP + Phosphate | cytosol | 1.2.1.41 | tsu:Tresu_0260 | -
Urea-1-carboxylate amidohydrolase | Allophanate + H2O + 3 H+ => 2 CO2 + 2 NH3 | cytosol | 3.5.1.54 | ndp:E2C04_14660 | -
4-Guanidinobutanamide amidohydrolase | 4-Guanidinobutanamide + H2O => 4-Guanidinobutanoate + NH3 | cytosol | 3.5.1.4 | fbt:D770_25305 or vei:Veis_0353 or lagg:B0E33_10030 | -
1-pyrroline-5-carboxylate reductase | L-Proline + NADP <=> 1-Pyrroline-5-carboxylate + NADPH + 2 H+ | cytosol | 1.5.1.2 | coo:CCU_21690 | -
1-pyrroline-5-carboxylate reductase | NAD + L-Proline <=> NADH + 2 H+ + 1-Pyrroline-5-carboxylate | cytosol | 1.5.1.2 | coo:CCU_21690 | -
HPROa | trans-4-Hydroxy-L-proline + NAD <=> 3-Hydroxy-L-1-pyrroline-5-carboxylate + NADH + 2 H+ | cytosol | 1.5.1.2 | coo:CCU_21690 | -
L-hydroxyproline dehydrogenase (NADP) | NADP + trans-4-Hydroxy-L-proline <=> NADPH + 2 H+ + 3-Hydroxy-L-1-pyrroline-5-carboxylate | cytosol | 1.5.1.2 | coo:CCU_21690 | -
ATP:creatine N-phosphotransferase | ATP + Creatine <=> Phosphocreatine + ADP + H+ | cytosol | 2.7.3.2 | opr:Ocepr_1794 | -

Subsystem: Arginine and proline metabolism